Xylan Metabolism in Kitasatospora purpeofusca NRRL B 1817
Subsystem of EMBL GEMs Kitasatospora purpeofusca NRRL B 1817, a genome-scale metabolic model of Kitasatospora purpeofusca NRRL B 1817. It holds 6 reactions and 2 genes.
The model file names no subsystems; reactions are grouped by the subsystem or pathway that their identifiers have in BiGG, VMH, KEGG or MetaCyc, so a group may be only a fragment of its pathway.

1. Alpha-glucuronidase, de-branching xylan (GLCURS1)
   H2O + Xylan (4 backbone units, 1 glcur side chain) <-> D-Glucuronate + Xylotetraose  (cytosol)

2. Exo-xylosidase (XYLOS1)
   3 H2O + Xylotetraose <-> 4 D-Xylose  (cytosol)
   Genes: WP_051755575.1

3. Exo-xylosidase (XYLOS2)
   2 H2O + Xylotriose <-> 3 D-Xylose  (cytosol)
   Genes: WP_051755575.1

4. Exo-xylosidase (XYLOS3)
   H2O + Xylobiose <-> 2 D-Xylose  (cytosol)
   Genes: WP_051755575.1

5. Xylanase (endo-acting) (extracellular) (XYL2e)
   H2O + Xylan (12 backbone units, 3 glcur side chain) -> Xylan (4 backbone units, 1 glcur side chain) + Xylan (8 backbone units, 2 glcur side chain)  (extracellular space)
   Genes: WP_037780116.1

6. Xylanase (endo-acting) (extracellular) (XYLe)
   H2O + Xylan (8 backbone units, 2 glcur side chain) -> 2 Xylan (4 backbone units, 1 glcur side chain)  (extracellular space)
   Genes: WP_037780116.1

Genes: WP_037780116.1, WP_051755575.1